EMBL GEMs Mycobacterium brisbanense JCM15654: Membrane Lipid Metabolism
Organism: Mycobacterium brisbanense JCM15654
49 reactions and 38 genes.
The model file names no subsystems; reactions are grouped by the subsystem or pathway that their identifiers have in BiGG, VMH, KEGG or MetaCyc, so a group may be only a fragment of its pathway.

reaction | equation | compartment | EC | gene rule | PMID
ACACT8r: Acetyl-CoA acyltransferase (hexadecanoyl-CoA), (r) | 3-Oxooctadecanoyl-CoA + CoA <-> Acetyl-CoA + Palmitoyl-CoA (n-C16:0CoA) | cytosol | - | WP_029369461.1 or WP_062828950.1 or WP_062830647.1 or WP_062831779.1 or WP_062832462.1 | -
ACACT1r: Acetyl-CoA C-acetyltransferase | 2 Acetyl-CoA <-> Acetoacetyl-CoA + CoA | cytosol | 2.3.1.9 | WP_029369461.1 or WP_062828950.1 or WP_062829033.1 or WP_062830572.1 or WP_062830647.1 or WP_062830724.1 or WP_062831779.1 or WP_062832040.1 or WP_062832462.1 | -
HACD1: 3-hydroxyacyl-CoA dehydrogenase (acetoacetyl-CoA) | Acetoacetyl-CoA + H+ + NADH <-> (S)-3-Hydroxybutanoyl-CoA + NAD+ | cytosol | 1.1.1.35 | WP_062830128.1 | -
ECOAH1: 3-hydroxyacyl-CoA dehydratase (3-hydroxybutanoyl-CoA) | (S)-3-Hydroxybutanoyl-CoA <-> Crotonoyl-CoA + H2O | cytosol | 4.2.1.55 | WP_029366343.1 or WP_062830281.1 or WP_062831857.1 or WP_062831939.1 or WP_062832119.1 or WP_062832188.1 | -
ACOAD1f: Acyl-CoA dehydrogenase (butanoyl-CoA) | Butanoyl-CoA + FAD <-> Crotonoyl-CoA + FADH2 | cytosol | 1.3.99.3 | WP_036424352.1 or WP_062827181.1 or WP_062827850.1 or WP_062828949.1 or WP_062828958.1 or WP_062829420.1 or WP_062829592.1 or WP_062831920.1 or WP_062832371.1 | -
HACD1i: 3-hydroxyacyl-CoA dehydrogenase (acetoacetyl-CoA) | (S)-3-Hydroxybutanoyl-CoA + NAD+ -> Acetoacetyl-CoA + H+ + NADH | cytosol | 1.1.1.35 | WP_062830652.1 | -
KAT1: 3-ketoacyl-CoA thiolase | Acetoacetyl-CoA + CoA -> 2 Acetyl-CoA | cytosol | 2.3.1.9 | WP_062830647.1 or WP_062831779.1 or WP_062832462.1 | -
ACACT2r: Acetyl-CoA C-acyltransferase (butanoyl-CoA) (r) | Acetyl-CoA + Butanoyl-CoA <-> 3-Oxohexanoyl-CoA + CoA | cytosol | 2.3.1.9 | WP_029369461.1 or WP_062828950.1 or WP_062830572.1 or WP_062830647.1 or WP_062831779.1 or WP_062832462.1 | -
HACD2: 3-hydroxyacyl-CoA dehydrogenase (3-oxohexanoyl-CoA) | 3-Oxohexanoyl-CoA + H+ + NADH <-> (S)-3-Hydroxyhexanoyl-CoA + NAD+ | cytosol | 1.1.1.35 | WP_062830128.1 | -
ECOAH2: 3-hydroxyacyl-CoA dehydratase (3-hydroxyhexanoyl-CoA) | (S)-3-Hydroxyhexanoyl-CoA <-> H2O + Trans-Hex-2-enoyl-CoA | cytosol | 4.2.1.74 | WP_029366343.1 or WP_062830281.1 or WP_062831857.1 or WP_062831939.1 or WP_062832119.1 or WP_062832188.1 | -
ACOAD2f: Acyl-CoA dehydrogenase (hexanoyl-CoA) | FAD + Hexanoyl-CoA (n-C6:0CoA) <-> FADH2 + Trans-Hex-2-enoyl-CoA | cytosol | 1.3.99.3 | WP_036424352.1 or WP_062827181.1 or WP_062827850.1 or WP_062828949.1 or WP_062828958.1 or WP_062829420.1 or WP_062829592.1 or WP_062831920.1 or WP_062832371.1 | -
HACD2i: 3-hydroxyacyl-CoA dehydrogenase (3-oxohexanoyl-CoA) | (S)-3-Hydroxyhexanoyl-CoA + NAD+ -> 3-Oxohexanoyl-CoA + H+ + NADH | cytosol | 1.1.1.35 | WP_062830652.1 | -
ACACT3r: Acetyl-CoA C-acyltransferase (hexanoyl-CoA) (r) | Acetyl-CoA + Hexanoyl-CoA (n-C6:0CoA) <-> 3-Oxooctanoyl-CoA + CoA | cytosol | 2.3.1.9 | WP_029369461.1 or WP_062828950.1 or WP_062830572.1 or WP_062830647.1 or WP_062831779.1 or WP_062832462.1 | -
HACD3: 3-hydroxyacyl-CoA dehydrogenase (3-oxooctanoyl-CoA) | 3-Oxooctanoyl-CoA + H+ + NADH <-> (S)-3-Hydroxyoctanoyl-CoA + NAD+ | cytosol | 1.1.1.35 | WP_062830128.1 | -
ECOAH3: 3-hydroxyacyl-CoA dehydratase (3-hydroxyoctanoyl-CoA) | (S)-3-Hydroxyoctanoyl-CoA <-> H2O + Trans-Oct-2-enoyl-CoA | cytosol | 4.2.1.74 | WP_029366343.1 or WP_062830281.1 or WP_062831857.1 or WP_062831939.1 or WP_062832119.1 or WP_062832188.1 | -
ACOAD3f: Acyl-CoA dehydrogenase (octanoyl-CoA) | FAD + Octanoyl-CoA (n-C8:0CoA) <-> FADH2 + Trans-Oct-2-enoyl-CoA | cytosol | 1.3.99.3 | WP_036424352.1 or WP_062827181.1 or WP_062827850.1 or WP_062828949.1 or WP_062828958.1 or WP_062829592.1 or WP_062831920.1 or WP_062832371.1 | -
HACD3i: 3-hydroxyacyl-CoA dehydrogenase (3-oxooctanoyl-CoA) | (S)-3-Hydroxyoctanoyl-CoA + NAD+ -> 3-Oxooctanoyl-CoA + H+ + NADH | cytosol | 1.1.1.35 | WP_062830652.1 | -
ACACT4r: Acetyl-CoA C-acyltransferase (octanoyl-CoA) (r) | Acetyl-CoA + Octanoyl-CoA (n-C8:0CoA) <-> 3-Oxodecanoyl-CoA + CoA | cytosol | 2.3.1.9 | WP_029369461.1 or WP_062828950.1 or WP_062830572.1 or WP_062830647.1 or WP_062831779.1 or WP_062832462.1 | -
HACD4: 3-hydroxyacyl-CoA dehydrogenase (3-oxodecanoyl-CoA) | 3-Oxodecanoyl-CoA + H+ + NADH <-> (S)-3-Hydroxydecanoyl-CoA + NAD+ | cytosol | 1.1.1.35 | WP_062830128.1 | -
ECOAH4: 3-hydroxyacyl-CoA dehydratase (3-hydroxydecanoyl-CoA) | (S)-3-Hydroxydecanoyl-CoA <-> Trans-Dec-2-enoyl-CoA + H2O | cytosol | 4.2.1.74 | WP_029366343.1 or WP_062830281.1 or WP_062831857.1 or WP_062831939.1 or WP_062832119.1 or WP_062832188.1 | -
ACOAD4f: Acyl-CoA dehydrogenase (decanoyl-CoA) | Decanoyl-CoA (n-C10:0CoA) + FAD <-> Trans-Dec-2-enoyl-CoA + FADH2 | cytosol | 1.3.99.3 | WP_036424352.1 or WP_062827181.1 or WP_062827850.1 or WP_062828949.1 or WP_062828958.1 or WP_062829592.1 or WP_062831920.1 or WP_062832371.1 | -
HACD4i: 3-hydroxyacyl-CoA dehydrogenase (3-oxodecanoyl-CoA) | (S)-3-Hydroxydecanoyl-CoA + NAD+ -> 3-Oxodecanoyl-CoA + H+ + NADH | cytosol | 1.1.1.35 | WP_062830652.1 | -
ACACT6r: Acetyl-CoA C-acyltransferase (dodecanoyl-CoA) (r) | Acetyl-CoA + Dodecanoyl-CoA (n-C12:0CoA) <-> 3-Oxotetradecanoyl-CoA + CoA | cytosol | 2.3.1.9 | WP_029369461.1 or WP_062828950.1 or WP_062830572.1 or WP_062830647.1 or WP_062831779.1 or WP_062832462.1 | -
HACD6: 3-hydroxyacyl-CoA dehydrogenase (3-oxotetradecanoyl-CoA) | 3-Oxotetradecanoyl-CoA + H+ + NADH <-> (S)-3-Hydroxytetradecanoyl-CoA + NAD+ | cytosol | 1.1.1.35 | WP_062830128.1 | -
ECOAH6: 3-hydroxyacyl-CoA dehydratase (3-hydroxytetradecanoyl-CoA) | (S)-3-Hydroxytetradecanoyl-CoA <-> H2O + Trans-Tetradec-2-enoyl-CoA | cytosol | 4.2.1.74 | WP_029366343.1 or WP_062830281.1 or WP_062831857.1 or WP_062831939.1 or WP_062832119.1 or WP_062832188.1 | -
ACOAD6f: Acyl-CoA dehydrogenase (tetradecanoyl-CoA) | FAD + Tetradecanoyl-CoA (n-C14:0CoA) <-> FADH2 + Trans-Tetradec-2-enoyl-CoA | cytosol | 1.3.99.3 | WP_036424352.1 or WP_062827181.1 or WP_062827850.1 or WP_062828949.1 or WP_062828958.1 or WP_062829592.1 or WP_062831920.1 or WP_062832371.1 | -
CTECOAI6: 3-cis-2-trans-enoyl-CoA isomerase | Tetradecenoyl-CoA (n-C14:1CoA) <-> Trans-Tetradec-2-enoyl-CoA | cytosol | 5.3.3.8 | WP_062830281.1 or WP_062831857.1 or WP_062831939.1 or WP_062832119.1 or WP_062832188.1 | -
HACD6i: 3-hydroxyacyl-CoA dehydrogenase (3-oxotetradecanoyl-CoA) | (S)-3-Hydroxytetradecanoyl-CoA + NAD+ -> 3-Oxotetradecanoyl-CoA + H+ + NADH | cytosol | 1.1.1.35 | WP_062830652.1 | -
ACACT7r: Acetyl-CoA C-acyltransferase (tetradecanoyl-CoA) (r) | Acetyl-CoA + Tetradecanoyl-CoA (n-C14:0CoA) <-> 3-Oxohexadecanoyl-CoA + CoA | cytosol | 2.3.1.9 | WP_029369461.1 or WP_062828950.1 or WP_062830572.1 or WP_062830647.1 or WP_062831779.1 or WP_062832462.1 | -
HACD7: 3-hydroxyacyl-CoA dehydrogenase (3-oxohexadecanoyl-CoA) | 3-Oxohexadecanoyl-CoA + H+ + NADH <-> (S)-3-Hydroxyhexadecanoyl-CoA + NAD+ | cytosol | 1.1.1.35 | WP_062830128.1 | -
ECOAH7: 3-hydroxyacyl-CoA dehydratase (3-hydroxyhexadecanoyl-CoA) | (S)-3-Hydroxyhexadecanoyl-CoA <-> H2O + Trans-Hexadec-2-enoyl-CoA | cytosol | 4.2.1.74 | WP_029366343.1 or WP_062830281.1 or WP_062831857.1 or WP_062831939.1 or WP_062832119.1 or WP_062832188.1 | -
ACOAD7f: Acyl-CoA dehydrogenase (hexadecanoyl-CoA) | FAD + Palmitoyl-CoA (n-C16:0CoA) <-> FADH2 + Trans-Hexadec-2-enoyl-CoA | cytosol | 1.3.99.3 | WP_036424352.1 or WP_062827181.1 or WP_062827850.1 or WP_062828949.1 or WP_062828958.1 or WP_062829592.1 or WP_062831920.1 or WP_062832371.1 | -
CTECOAI7: 3-cis-2-trans-enoyl-CoA isomerase | Hexadecenoyl-CoA (n-C16:1CoA) <-> Trans-Hexadec-2-enoyl-CoA | cytosol | 5.3.3.8 | WP_062830281.1 or WP_062831857.1 or WP_062831939.1 or WP_062832119.1 or WP_062832188.1 | -
HACD7i: 3-hydroxyacyl-CoA dehydrogenase (3-oxohexadecanoyl-CoA) | (S)-3-Hydroxyhexadecanoyl-CoA + NAD+ -> 3-Oxohexadecanoyl-CoA + H+ + NADH | cytosol | 1.1.1.35 | WP_062830652.1 | -
ACCOAC: Acetyl-CoA carboxylase | Acetyl-CoA + ATP + Bicarbonate -> ADP + H+ + Malonyl-CoA + Phosphate | cytosol | 6.4.1.2 | (WP_029367797.1 and WP_062827574.1) or (WP_029367797.1 and WP_062831681.1) or (WP_029370838.1 and WP_029373615.1) | -
MCOATA: Malonyl-CoA-ACP transacylase | Acyl carrier protein + Malonyl-CoA <-> CoA + Malonyl-[acyl-carrier protein] | cytosol | 2.3.1.86 | WP_062829543.1 or WP_072278558.1 | -
KAS14: Beta-ketoacyl-ACP synthase | Acetyl-ACP + H+ + Malonyl-[acyl-carrier protein] -> Acyl carrier protein + Acetoacetyl-ACP + CO2 | cytosol | 2.3.1.86 | WP_062827430.1 or WP_062828106.1 | -
ACOATA: Acetyl-CoA ACP transacylase | Acyl carrier protein + Acetyl-CoA <-> Acetyl-ACP + CoA | cytosol | 2.3.1.86 | WP_062827796.1 or WP_062828105.1 or WP_062828106.1 | -
KAS15: Beta-ketoacyl-ACP synthase (2) | Acetyl-CoA + H+ + Malonyl-[acyl-carrier protein] -> Acetoacetyl-ACP + CO2 + CoA | cytosol | 2.3.1.180 | WP_062827796.1 or WP_062827973.1 or WP_062828105.1 or WP_062828106.1 | -
MACPD: Malonyl-ACP decarboxylase | H+ + Malonyl-[acyl-carrier protein] -> Acetyl-ACP + CO2 | cytosol | 4.1.1.87 | WP_062828106.1 | -
ACOAD5f: Acyl-CoA dehydrogenase (dodecanoyl-CoA) | Dodecanoyl-CoA (n-C12:0CoA) + FAD -> Trans-Dodec-2-enoyl-CoA + FADH2 | cytosol | 1.3.99.3 | WP_036424352.1 or WP_062827181.1 or WP_062827850.1 or WP_062828949.1 or WP_062828958.1 or WP_062829592.1 or WP_062831920.1 or WP_062832371.1 | -
ECOAH5: 3-hydroxyacyl-CoA dehydratase (3-hydroxydodecanoyl-CoA) | (S)-3-Hydroxydodecanoyl-CoA <-> Trans-Dodec-2-enoyl-CoA + H2O | cytosol | 4.2.1.74 | WP_029366343.1 or WP_062830281.1 or WP_062831857.1 or WP_062831939.1 or WP_062832119.1 or WP_062832188.1 | -
ACOAD8f: Acyl-CoA dehydrogenase (octadecanoyl-CoA) | FAD + Stearoyl-CoA (n-C18:0CoA) <-> FADH2 + Trans-Octadec-2-enoyl-CoA | cytosol | - | WP_036424352.1 or WP_062827181.1 or WP_062827850.1 or WP_062828949.1 or WP_062828958.1 or WP_062829592.1 or WP_062831920.1 or WP_062832371.1 | -
CTECOAI8: 3-cis-2-trans-enoyl-CoA isomerase | Octadecenoyl-CoA (n-C18:1CoA) <-> Trans-Octadec-2-enoyl-CoA | cytosol | 5.3.3.8 | WP_062830281.1 or WP_062831857.1 or WP_062831939.1 or WP_062832119.1 or WP_062832188.1 | -
ECOAH8: 3-hydroxyacyl-CoA dehydratase (3-hydroxyoctadecanoyl-CoA) | (S)-3-Hydroxyoctadecanoyl-CoA <-> H2O + Trans-Octadec-2-enoyl-CoA | cytosol | 4.2.1.134 | WP_062830281.1 or WP_062831857.1 or WP_062831939.1 or WP_062832119.1 or WP_062832188.1 | -
HACD8: 3-hydroxyacyl-CoA dehydrogenase (3-oxooctadecanoyl-CoA), peroxisomal | 3-Oxooctadecanoyl-CoA + H+ + NADH <-> (S)-3-Hydroxyoctadecanoyl-CoA + NAD+ | cytosol | 1.1.1.35 | WP_062830128.1 | -
ACACT5r: Acetyl-CoA C-acyltransferase (decanoyl-CoA) (r) | 3-Oxododecanoyl-CoA + CoA -> Acetyl-CoA + Decanoyl-CoA (n-C10:0CoA) | cytosol | 2.3.1.9 | WP_029369461.1 or WP_062828950.1 or WP_062830572.1 or WP_062830647.1 or WP_062831779.1 or WP_062832462.1 | -
HACD5: 3-hydroxyacyl-CoA dehydrogenase (3-oxododecanoyl-CoA) | 3-Oxododecanoyl-CoA + H+ + NADH <-> (S)-3-Hydroxydodecanoyl-CoA + NAD+ | cytosol | 1.1.1.35 | WP_062830128.1 | -
HACD5i: 3-hydroxyacyl-CoA dehydrogenase (3-oxododecanoyl-CoA) | (S)-3-Hydroxydodecanoyl-CoA + NAD+ -> 3-Oxododecanoyl-CoA + H+ + NADH | cytosol | 1.1.1.35 | WP_062830652.1 | -

Genes: WP_029369461.1, WP_062828950.1, WP_062829033.1, WP_062830572.1, WP_062830647.1, WP_062830724.1, WP_062831779.1, WP_062832040.1, WP_062832462.1, WP_029367797.1, WP_062827574.1, WP_062831681.1, WP_029370838.1, WP_029373615.1, WP_036424352.1, WP_062827181.1, WP_062827850.1, WP_062828949.1, WP_062828958.1, WP_062829420.1, WP_062829592.1, WP_062831920.1, WP_062832371.1, WP_062827796.1, WP_062828105.1, WP_062828106.1, WP_062830281.1, WP_062831857.1, WP_062831939.1, WP_062832119.1, WP_062832188.1, WP_029366343.1, WP_062830128.1, WP_062830652.1, WP_062827430.1, WP_062827973.1, WP_062829543.1, WP_072278558.1